Pathway: Riboflavin metabolism - Actinoallomurus sp. NBC_01490
KEGG pathway actq00740
Organism: Actinoallomurus sp. NBC_01490 (Prokaryotes > Bacteria > Actinomycetota > Actinoallomurus)
Projected from a reference pathway through KEGG orthologs, so not all of it need apply to this organism.
Class: Metabolism > Metabolism of cofactors and vitamins

Riboflavin biosynthesis, plants and bacteria, GTP => riboflavin/FMN/FAD (module M00125, partly present):
Step 1: GTP => 2,5-Diamino-6-(5-phospho-D-ribosylamino)pyrimidin-4(3H)-one. GTP + 4 H2O <=> Formate + 2,5-Diamino-6-(5-phospho-D-ribosylamino)pyrimidin-4(3H)-one + 2 Orthophosphate (R00425, EC 3.5.4.25). Catalysed by 3,4-dihydroxy 2-butanone 4-phosphate synthase / GTP cyclohydrolase II: OG417_19955.
Step 2: 2,5-Diamino-6-(5-phospho-D-ribosylamino)pyrimidin-4(3H)-one => 5-Amino-6-(5'-phosphoribosylamino)uracil. 2,5-Diamino-6-(5-phospho-D-ribosylamino)pyrimidin-4(3H)-one + H2O <=> 5-Amino-6-(5'-phosphoribosylamino)uracil + Ammonia (R03459, EC 3.5.4.26). Catalysed by diaminohydroxyphosphoribosylaminopyrimidine deaminase / 5-amino-6-(5-phosphoribosylamino)uracil reductase: ribD (OG417_19940).
Step 3: 5-Amino-6-(5'-phosphoribosylamino)uracil => 5-Amino-6-(5'-phospho-D-ribitylamino)uracil. 5-Amino-6-(5'-phospho-D-ribitylamino)uracil + NADP+ <=> 5-Amino-6-(5'-phosphoribosylamino)uracil + NADPH + H+ (R03458, EC 1.1.1.193). Catalysed by diaminohydroxyphosphoribosylaminopyrimidine deaminase / 5-amino-6-(5-phosphoribosylamino)uracil reductase: ribD.
Step 4: 5-Amino-6-(5'-phospho-D-ribitylamino)uracil => 5-Amino-6-(1-D-ribitylamino)uracil. Reaction R07280. No gene is listed for this step.
Step 5: New starting compound: D-Ribulose 5-phosphate => L-3,4-Dihydroxybutan-2-one 4-phosphate. D-Ribulose 5-phosphate <=> L-3,4-Dihydroxybutan-2-one 4-phosphate + Formate (R07281, EC 4.1.99.12). Catalysed by 3,4-dihydroxy 2-butanone 4-phosphate synthase / GTP cyclohydrolase II: OG417_19955.
Step 6: 5-Amino-6-(1-D-ribitylamino)uracil + L-3,4-Dihydroxybutan-2-one 4-phosphate => 6,7-Dimethyl-8-(D-ribityl)lumazine. 5-Amino-6-(1-D-ribitylamino)uracil + L-3,4-Dihydroxybutan-2-one 4-phosphate <=> 6,7-Dimethyl-8-(D-ribityl)lumazine + 2 H2O + Orthophosphate (R04457, EC 2.5.1.78). Catalysed by 6,7-dimethyl-8-ribityllumazine synthase: ribH (OG417_19960).
Step 7: 6,7-Dimethyl-8-(D-ribityl)lumazine => Riboflavin. 2 6,7-Dimethyl-8-(D-ribityl)lumazine <=> Riboflavin + 5-Amino-6-(1-D-ribitylamino)uracil (R00066, EC 2.5.1.9). Catalysed by riboflavin synthase: OG417_19945.
Step 8: Riboflavin => FMN. ATP + Riboflavin <=> ADP + FMN (R00549, EC 2.7.1.26). Catalysed by riboflavin kinase / FMN adenylyltransferase: OG417_17595.
Step 9: FMN => FAD. ATP + FMN <=> Diphosphate + FAD (R00161, EC 2.7.7.2). Catalysed by riboflavin kinase / FMN adenylyltransferase: OG417_17595.

Further reactions:
- Dimethylallyl phosphate + Reduced FMN => Prenylated FMNH2. Dimethylallyl phosphate + Reduced FMN <=> Prenylated FMNH2 + Orthophosphate (R11225, EC 2.5.1.129). Catalysed by flavin prenyltransferase: OG417_51860, OG417_53590.
- FMN => Reduced FMN. Reduced FMN + NADP+ <=> FMN + NADPH + H+ (R05706, EC 1.5.1.38). Catalysed by FMN reductase: OG417_04185, OG417_10195, OG417_29360, ssuE (OG417_33055).
